# KN538684.1_FG061 targets (part 3 of 4)

Organism: Oryza longistaminata
Source: PlantRegMap
Method: promoter scan with the factor's binding motif, no further support

Genes with the motif in their promoter, continued:
KN539291.1_FG009, KN539291.1_FG010, KN539291.1_FG019, KN539291.1_FG021, KN539292.1_FG009, KN539293.1_FG004, KN539293.1_FG008, KN539294.1_FG002, KN539294.1_FG011, KN539295.1_FG004, KN539295.1_FG011, KN539295.1_FG014, KN539296.1_FG002, KN539297.1_FG006, KN539297.1_FG008, KN539298.1_FG002, KN539298.1_FG003, KN539298.1_FG005, KN539298.1_FG006, KN539298.1_FG008, KN539298.1_FG009, KN539299.1_FG003, KN539300.1_FG001, KN539300.1_FG003, KN539300.1_FG004,
KN539300.1_FG009, KN539301.1_FG001, KN539301.1_FG004, KN539301.1_FG008, KN539302.1_FG002, KN539302.1_FG013, KN539303.1_FG001, KN539303.1_FG008, KN539305.1_FG003, KN539305.1_FG004, KN539306.1_FG002, KN539306.1_FG008, KN539306.1_FG010, KN539307.1_FG002, KN539307.1_FG007, KN539308.1_FG006, KN539308.1_FG012, KN539309.1_FG005, KN539309.1_FG006, KN539309.1_FG009, KN539310.1_FG002, KN539310.1_FG004, KN539310.1_FG006, KN539310.1_FG009, KN539310.1_FG020,
KN539311.1_FG003, KN539311.1_FG008, KN539311.1_FG010, KN539312.1_FG007, KN539312.1_FG010, KN539313.1_FG001, KN539313.1_FG003, KN539313.1_FG008, KN539314.1_FG001, KN539314.1_FG003, KN539314.1_FG005, KN539314.1_FG006, KN539314.1_FG009, KN539315.1_FG002, KN539315.1_FG004, KN539315.1_FG008, KN539315.1_FG013, KN539317.1_FG003, KN539318.1_FG006, KN539318.1_FG014, KN539320.1_FG001, KN539320.1_FG006, KN539321.1_FG003, KN539322.1_FG006, KN539322.1_FG008,
KN539323.1_FG008, KN539323.1_FG011, KN539325.1_FG010, KN539326.1_FG004, KN539326.1_FG007, KN539326.1_FG009, KN539326.1_FG011, KN539327.1_FG002, KN539327.1_FG004, KN539327.1_FG009, KN539327.1_FG011, KN539327.1_FG014, KN539328.1_FG004, KN539329.1_FG001, KN539329.1_FG011, KN539329.1_FG014, KN539329.1_FG015, KN539330.1_FG004, KN539330.1_FG005, KN539330.1_FG007, KN539331.1_FG002, KN539331.1_FG004, KN539331.1_FG006, KN539331.1_FG010, KN539332.1_FG004,
KN539332.1_FG007, KN539333.1_FG001, KN539335.1_FG004, KN539335.1_FG009, KN539336.1_FG002, KN539336.1_FG009, KN539337.1_FG006, KN539337.1_FG011, KN539337.1_FG013, KN539339.1_FG006, KN539340.1_FG002, KN539340.1_FG010, KN539342.1_FG004, KN539342.1_FG008, KN539343.1_FG003, KN539343.1_FG004, KN539343.1_FG006, KN539343.1_FG009, KN539344.1_FG006, KN539344.1_FG008, KN539344.1_FG010, KN539345.1_FG002, KN539345.1_FG007, KN539348.1_FG004, KN539348.1_FG005,
KN539348.1_FG008, KN539348.1_FG009, KN539348.1_FG010, KN539348.1_FG015, KN539348.1_FG016, KN539348.1_FG017, KN539350.1_FG010, KN539351.1_FG003, KN539352.1_FG007, KN539353.1_FG008, KN539353.1_FG010, KN539354.1_FG009, KN539355.1_FG005, KN539356.1_FG011, KN539357.1_FG005, KN539357.1_FG007, KN539358.1_FG003, KN539358.1_FG004, KN539358.1_FG005, KN539358.1_FG007, KN539358.1_FG009, KN539358.1_FG011, KN539358.1_FG013, KN539358.1_FG014, KN539359.1_FG002,
KN539359.1_FG009, KN539359.1_FG011, KN539359.1_FG015, KN539360.1_FG002, KN539360.1_FG004, KN539360.1_FG013, KN539361.1_FG002, KN539361.1_FG003, KN539361.1_FG005, KN539361.1_FG006, KN539362.1_FG002, KN539362.1_FG005, KN539362.1_FG006, KN539363.1_FG002, KN539363.1_FG003, KN539363.1_FG005, KN539364.1_FG002, KN539364.1_FG009, KN539364.1_FG011, KN539365.1_FG003, KN539365.1_FG004, KN539365.1_FG007, KN539365.1_FG010, KN539366.1_FG001, KN539366.1_FG003,
KN539366.1_FG008, KN539367.1_FG001, KN539367.1_FG003, KN539368.1_FG004, KN539368.1_FG005, KN539368.1_FG006, KN539369.1_FG003, KN539369.1_FG005, KN539370.1_FG001, KN539370.1_FG003, KN539370.1_FG006, KN539371.1_FG007, KN539371.1_FG008, KN539371.1_FG011, KN539371.1_FG015, KN539372.1_FG004, KN539372.1_FG006, KN539373.1_FG001, KN539373.1_FG005, KN539373.1_FG006, KN539373.1_FG009, KN539374.1_FG002, KN539374.1_FG010, KN539375.1_FG002, KN539376.1_FG004,
KN539380.1_FG001, KN539381.1_FG005, KN539382.1_FG002, KN539382.1_FG003, KN539382.1_FG005, KN539383.1_FG004, KN539383.1_FG005, KN539384.1_FG001, KN539384.1_FG002, KN539384.1_FG006, KN539384.1_FG008, KN539385.1_FG005, KN539385.1_FG010, KN539385.1_FG011, KN539386.1_FG001, KN539386.1_FG002, KN539386.1_FG008, KN539386.1_FG009, KN539386.1_FG010, KN539387.1_FG003, KN539387.1_FG006, KN539387.1_FG010, KN539387.1_FG013, KN539387.1_FG015, KN539388.1_FG002,
KN539388.1_FG005, KN539389.1_FG002, KN539389.1_FG005, KN539390.1_FG013, KN539391.1_FG002, KN539391.1_FG003, KN539391.1_FG006, KN539392.1_FG002, KN539392.1_FG004, KN539392.1_FG008, KN539392.1_FG009, KN539392.1_FG012, KN539392.1_FG013, KN539392.1_FG014, KN539392.1_FG016, KN539393.1_FG001, KN539393.1_FG005, KN539393.1_FG009, KN539393.1_FG010, KN539393.1_FG013, KN539394.1_FG004, KN539394.1_FG006, KN539394.1_FG008, KN539396.1_FG001, KN539396.1_FG008,
KN539397.1_FG004, KN539397.1_FG005, KN539397.1_FG007, KN539399.1_FG011, KN539400.1_FG008, KN539400.1_FG014, KN539400.1_FG015, KN539400.1_FG017, KN539402.1_FG001, KN539403.1_FG003, KN539403.1_FG005, KN539403.1_FG008, KN539403.1_FG010, KN539404.1_FG005, KN539405.1_FG006, KN539406.1_FG001, KN539406.1_FG007, KN539407.1_FG002, KN539407.1_FG003, KN539407.1_FG005, KN539407.1_FG007, KN539407.1_FG008, KN539407.1_FG009, KN539407.1_FG010, KN539407.1_FG012,
KN539410.1_FG002, KN539410.1_FG004, KN539410.1_FG009, KN539410.1_FG012, KN539411.1_FG008, KN539412.1_FG002, KN539412.1_FG006, KN539412.1_FG008, KN539413.1_FG011, KN539413.1_FG012, KN539413.1_FG013, KN539414.1_FG002, KN539414.1_FG003, KN539414.1_FG007, KN539415.1_FG002, KN539415.1_FG004, KN539415.1_FG005, KN539416.1_FG003, KN539416.1_FG004, KN539417.1_FG001, KN539417.1_FG002, KN539417.1_FG004, KN539417.1_FG005, KN539417.1_FG007, KN539418.1_FG008,
KN539418.1_FG009, KN539420.1_FG006, KN539421.1_FG001, KN539421.1_FG007, KN539422.1_FG002, KN539422.1_FG003, KN539422.1_FG005, KN539422.1_FG006, KN539422.1_FG008, KN539423.1_FG006, KN539424.1_FG001, KN539424.1_FG002, KN539424.1_FG004, KN539424.1_FG005, KN539424.1_FG007, KN539424.1_FG008, KN539425.1_FG003, KN539425.1_FG005, KN539425.1_FG009, KN539426.1_FG003, KN539426.1_FG008, KN539427.1_FG005, KN539427.1_FG006, KN539427.1_FG008, KN539427.1_FG010,
KN539428.1_FG006, KN539428.1_FG007, KN539429.1_FG005, KN539429.1_FG009, KN539429.1_FG010, KN539431.1_FG003, KN539431.1_FG005, KN539431.1_FG008, KN539431.1_FG010, KN539432.1_FG001, KN539432.1_FG005, KN539432.1_FG013, KN539432.1_FG014, KN539433.1_FG003, KN539433.1_FG005, KN539433.1_FG007, KN539433.1_FG009, KN539434.1_FG001, KN539435.1_FG002, KN539435.1_FG011, KN539435.1_FG012, KN539436.1_FG010, KN539436.1_FG011, KN539436.1_FG012, KN539436.1_FG014,
KN539437.1_FG001, KN539437.1_FG006, KN539438.1_FG002, KN539439.1_FG001, KN539439.1_FG013, KN539440.1_FG001, KN539440.1_FG004, KN539441.1_FG001, KN539441.1_FG003, KN539441.1_FG009, KN539441.1_FG012, KN539442.1_FG010, KN539442.1_FG011, KN539443.1_FG002, KN539443.1_FG007, KN539443.1_FG013, KN539444.1_FG002, KN539444.1_FG003, KN539445.1_FG001, KN539445.1_FG003, KN539445.1_FG006, KN539446.1_FG001, KN539446.1_FG003, KN539447.1_FG001, KN539448.1_FG001,
KN539448.1_FG002, KN539448.1_FG010, KN539449.1_FG009, KN539449.1_FG011, KN539450.1_FG003, KN539451.1_FG001, KN539451.1_FG004, KN539451.1_FG005, KN539451.1_FG006, KN539451.1_FG011, KN539452.1_FG004, KN539452.1_FG010, KN539453.1_FG001, KN539453.1_FG002, KN539453.1_FG004, KN539453.1_FG010, KN539453.1_FG012, KN539453.1_FG013, KN539454.1_FG003, KN539454.1_FG004, KN539454.1_FG006, KN539455.1_FG001, KN539456.1_FG008, KN539457.1_FG003, KN539457.1_FG007,
KN539458.1_FG008, KN539460.1_FG008, KN539461.1_FG011, KN539462.1_FG001, KN539465.1_FG002, KN539465.1_FG010, KN539465.1_FG017, KN539466.1_FG002, KN539467.1_FG005, KN539468.1_FG005, KN539469.1_FG003, KN539469.1_FG005, KN539469.1_FG007, KN539470.1_FG012, KN539470.1_FG015, KN539472.1_FG005, KN539473.1_FG001, KN539473.1_FG006, KN539474.1_FG007, KN539475.1_FG002, KN539475.1_FG003, KN539475.1_FG005, KN539476.1_FG002, KN539476.1_FG006, KN539477.1_FG003,
KN539477.1_FG004, KN539477.1_FG006, KN539477.1_FG007, KN539477.1_FG009, KN539477.1_FG015, KN539477.1_FG017, KN539477.1_FG019, KN539478.1_FG002, KN539478.1_FG009, KN539478.1_FG011, KN539479.1_FG001, KN539479.1_FG006, KN539479.1_FG011, KN539479.1_FG013, KN539479.1_FG014, KN539480.1_FG002, KN539480.1_FG009, KN539480.1_FG014, KN539482.1_FG002, KN539482.1_FG006, KN539483.1_FG006, KN539483.1_FG011, KN539484.1_FG001, KN539484.1_FG003, KN539484.1_FG005,
KN539486.1_FG008, KN539487.1_FG002, KN539487.1_FG003, KN539487.1_FG006, KN539487.1_FG008, KN539487.1_FG009, KN539489.1_FG004, KN539489.1_FG008, KN539490.1_FG002, KN539490.1_FG006, KN539491.1_FG004, KN539491.1_FG005, KN539491.1_FG006, KN539491.1_FG008, KN539491.1_FG011, KN539493.1_FG002, KN539493.1_FG006, KN539494.1_FG007, KN539494.1_FG009, KN539495.1_FG001, KN539495.1_FG002, KN539495.1_FG003, KN539495.1_FG011, KN539495.1_FG012, KN539496.1_FG006,
KN539496.1_FG012, KN539497.1_FG005, KN539497.1_FG009, KN539497.1_FG010, KN539497.1_FG012, KN539498.1_FG004, KN539498.1_FG008, KN539498.1_FG011, KN539500.1_FG001, KN539500.1_FG002, KN539501.1_FG003, KN539501.1_FG004, KN539505.1_FG002, KN539507.1_FG003, KN539507.1_FG008, KN539508.1_FG001, KN539508.1_FG003, KN539508.1_FG004, KN539509.1_FG001, KN539509.1_FG008, KN539510.1_FG004, KN539510.1_FG009, KN539510.1_FG014, KN539511.1_FG001, KN539511.1_FG008,
KN539512.1_FG001, KN539512.1_FG002, KN539513.1_FG005, KN539513.1_FG008, KN539515.1_FG002, KN539515.1_FG006, KN539515.1_FG007, KN539515.1_FG008, KN539515.1_FG010, KN539516.1_FG007, KN539517.1_FG001, KN539517.1_FG003, KN539517.1_FG008, KN539518.1_FG001, KN539518.1_FG002, KN539518.1_FG005, KN539518.1_FG006, KN539518.1_FG007, KN539520.1_FG006, KN539521.1_FG013, KN539522.1_FG003, KN539522.1_FG008, KN539523.1_FG007, KN539524.1_FG006, KN539525.1_FG001,
KN539525.1_FG002, KN539525.1_FG003, KN539526.1_FG001, KN539528.1_FG003, KN539528.1_FG006, KN539528.1_FG008, KN539528.1_FG011, KN539528.1_FG012, KN539528.1_FG013, KN539528.1_FG014, KN539528.1_FG015, KN539529.1_FG002, KN539529.1_FG006, KN539530.1_FG002, KN539531.1_FG002, KN539531.1_FG004, KN539532.1_FG002, KN539532.1_FG004, KN539532.1_FG008, KN539533.1_FG004, KN539534.1_FG004, KN539534.1_FG006, KN539535.1_FG002, KN539535.1_FG003, KN539535.1_FG009,
KN539536.1_FG006, KN539536.1_FG015, KN539537.1_FG005, KN539538.1_FG005, KN539539.1_FG001, KN539539.1_FG004, KN539540.1_FG001, KN539540.1_FG006, KN539542.1_FG003, KN539542.1_FG004, KN539544.1_FG004, KN539545.1_FG004, KN539545.1_FG011, KN539547.1_FG002, KN539547.1_FG003, KN539549.1_FG001, KN539549.1_FG010, KN539550.1_FG002, KN539550.1_FG008, KN539550.1_FG011, KN539551.1_FG004, KN539551.1_FG006, KN539552.1_FG004, KN539552.1_FG007, KN539553.1_FG004,
KN539553.1_FG006, KN539553.1_FG009, KN539554.1_FG001, KN539554.1_FG003, KN539555.1_FG003, KN539555.1_FG004, KN539556.1_FG002, KN539556.1_FG007, KN539557.1_FG005, KN539557.1_FG006, KN539558.1_FG004, KN539558.1_FG007, KN539559.1_FG005, KN539559.1_FG007, KN539559.1_FG009, KN539559.1_FG010, KN539561.1_FG001, KN539563.1_FG001, KN539563.1_FG003, KN539563.1_FG007, KN539564.1_FG003, KN539564.1_FG006, KN539564.1_FG008, KN539565.1_FG007, KN539565.1_FG008,
KN539565.1_FG010, KN539566.1_FG003, KN539566.1_FG005, KN539567.1_FG002, KN539567.1_FG003, KN539568.1_FG003, KN539569.1_FG001, KN539570.1_FG003, KN539571.1_FG004, KN539572.1_FG003, KN539572.1_FG004, KN539572.1_FG005, KN539572.1_FG008, KN539574.1_FG003, KN539574.1_FG004, KN539574.1_FG005, KN539575.1_FG009, KN539575.1_FG015, KN539578.1_FG003, KN539578.1_FG004, KN539579.1_FG001, KN539579.1_FG002, KN539580.1_FG002, KN539580.1_FG003, KN539580.1_FG008,
KN539580.1_FG010, KN539581.1_FG001, KN539582.1_FG003, KN539582.1_FG004, KN539582.1_FG006, KN539582.1_FG007, KN539582.1_FG009, KN539582.1_FG010, KN539582.1_FG011, KN539582.1_FG012, KN539582.1_FG013, KN539582.1_FG015, KN539583.1_FG002, KN539583.1_FG003, KN539583.1_FG006, KN539584.1_FG006, KN539586.1_FG002, KN539586.1_FG005, KN539586.1_FG006, KN539586.1_FG009, KN539587.1_FG005, KN539588.1_FG007, KN539589.1_FG001, KN539589.1_FG002, KN539589.1_FG005,
KN539590.1_FG001, KN539591.1_FG005, KN539591.1_FG009, KN539592.1_FG004, KN539592.1_FG006, KN539593.1_FG005, KN539594.1_FG002, KN539594.1_FG005, KN539594.1_FG010, KN539594.1_FG011, KN539594.1_FG012, KN539595.1_FG001, KN539595.1_FG006, KN539596.1_FG001, KN539596.1_FG002, KN539596.1_FG003, KN539596.1_FG004, KN539598.1_FG010, KN539598.1_FG014, KN539599.1_FG003, KN539600.1_FG001, KN539600.1_FG005, KN539601.1_FG001, KN539601.1_FG003, KN539604.1_FG003,
KN539605.1_FG004, KN539606.1_FG002, KN539606.1_FG005, KN539606.1_FG008, KN539607.1_FG002, KN539607.1_FG008, KN539608.1_FG001, KN539608.1_FG002, KN539608.1_FG004, KN539608.1_FG009, KN539608.1_FG014, KN539610.1_FG004, KN539610.1_FG008, KN539611.1_FG007, KN539611.1_FG008, KN539612.1_FG004, KN539612.1_FG006, KN539613.1_FG004, KN539614.1_FG001, KN539614.1_FG004, KN539616.1_FG004, KN539617.1_FG002, KN539617.1_FG006, KN539617.1_FG009, KN539618.1_FG005,
KN539619.1_FG002, KN539619.1_FG005, KN539619.1_FG006, KN539619.1_FG007, KN539620.1_FG001, KN539620.1_FG002, KN539621.1_FG001, KN539622.1_FG002, KN539622.1_FG005, KN539623.1_FG005, KN539623.1_FG008, KN539623.1_FG009, KN539625.1_FG003, KN539625.1_FG004, KN539625.1_FG007, KN539625.1_FG010, KN539626.1_FG003, KN539626.1_FG004, KN539627.1_FG001, KN539627.1_FG002, KN539628.1_FG003, KN539629.1_FG005, KN539630.1_FG005, KN539630.1_FG007, KN539630.1_FG008,
KN539631.1_FG003, KN539631.1_FG006, KN539631.1_FG007, KN539631.1_FG013, KN539632.1_FG004, KN539632.1_FG006, KN539632.1_FG008, KN539632.1_FG010, KN539633.1_FG001, KN539633.1_FG009, KN539633.1_FG010, KN539633.1_FG011, KN539634.1_FG004, KN539634.1_FG006, KN539635.1_FG004, KN539635.1_FG009, KN539635.1_FG011, KN539636.1_FG001, KN539637.1_FG003, KN539637.1_FG007, KN539637.1_FG008, KN539638.1_FG002, KN539638.1_FG004, KN539639.1_FG001, KN539641.1_FG002,
KN539641.1_FG004, KN539641.1_FG007, KN539641.1_FG009, KN539641.1_FG011, KN539641.1_FG012, KN539643.1_FG007, KN539644.1_FG003, KN539644.1_FG007, KN539644.1_FG008, KN539644.1_FG010, KN539645.1_FG001, KN539645.1_FG002, KN539646.1_FG003, KN539648.1_FG001, KN539648.1_FG003, KN539648.1_FG004, KN539648.1_FG007, KN539650.1_FG003, KN539651.1_FG007, KN539653.1_FG001, KN539653.1_FG005, KN539654.1_FG002, KN539655.1_FG002, KN539655.1_FG005, KN539656.1_FG004,
KN539656.1_FG006, KN539656.1_FG007, KN539656.1_FG008, KN539656.1_FG010, KN539658.1_FG001, KN539658.1_FG005, KN539659.1_FG002, KN539659.1_FG006, KN539660.1_FG004, KN539662.1_FG004, KN539662.1_FG005, KN539662.1_FG006, KN539664.1_FG010, KN539665.1_FG001, KN539665.1_FG003, KN539666.1_FG002, KN539667.1_FG001, KN539667.1_FG002, KN539667.1_FG005, KN539668.1_FG002, KN539668.1_FG004, KN539668.1_FG006, KN539670.1_FG001, KN539670.1_FG004, KN539672.1_FG007,
KN539673.1_FG002, KN539673.1_FG003, KN539673.1_FG006, KN539673.1_FG008, KN539674.1_FG002, KN539674.1_FG003, KN539674.1_FG007, KN539675.1_FG001, KN539675.1_FG002, KN539676.1_FG005, KN539676.1_FG007, KN539677.1_FG010, KN539678.1_FG003, KN539678.1_FG009, KN539679.1_FG002, KN539680.1_FG001, KN539681.1_FG002, KN539681.1_FG007, KN539682.1_FG003, KN539684.1_FG001, KN539684.1_FG003, KN539684.1_FG013, KN539685.1_FG002, KN539686.1_FG003, KN539686.1_FG005,
KN539687.1_FG005, KN539687.1_FG007, KN539688.1_FG001, KN539689.1_FG007, KN539690.1_FG005, KN539690.1_FG008, KN539691.1_FG006, KN539692.1_FG001, KN539693.1_FG001, KN539693.1_FG008, KN539694.1_FG008, KN539694.1_FG009, KN539696.1_FG002, KN539696.1_FG004, KN539697.1_FG001, KN539697.1_FG003, KN539697.1_FG006, KN539697.1_FG008, KN539698.1_FG002, KN539698.1_FG004, KN539700.1_FG002, KN539700.1_FG003, KN539701.1_FG001, KN539702.1_FG004, KN539704.1_FG001,
KN539704.1_FG005, KN539705.1_FG004, KN539705.1_FG008, KN539706.1_FG004, KN539706.1_FG010, KN539706.1_FG013, KN539707.1_FG007, KN539707.1_FG011, KN539707.1_FG013, KN539708.1_FG007, KN539708.1_FG008, KN539710.1_FG002, KN539711.1_FG002, KN539712.1_FG001, KN539712.1_FG005, KN539713.1_FG010, KN539714.1_FG002, KN539715.1_FG001, KN539715.1_FG002, KN539715.1_FG003, KN539715.1_FG004, KN539716.1_FG006, KN539716.1_FG007, KN539717.1_FG007, KN539717.1_FG008,
KN539718.1_FG002, KN539718.1_FG005, KN539718.1_FG006, KN539723.1_FG008, KN539724.1_FG001, KN539724.1_FG003, KN539724.1_FG004, KN539724.1_FG006, KN539724.1_FG009, KN539725.1_FG003, KN539726.1_FG001, KN539726.1_FG005, KN539727.1_FG001, KN539727.1_FG003, KN539727.1_FG008, KN539727.1_FG009, KN539728.1_FG002, KN539728.1_FG004, KN539729.1_FG001, KN539729.1_FG002, KN539730.1_FG002, KN539730.1_FG003, KN539730.1_FG008, KN539731.1_FG001, KN539731.1_FG008,
KN539732.1_FG003, KN539732.1_FG008, KN539735.1_FG006, KN539736.1_FG001, KN539736.1_FG003, KN539737.1_FG005, KN539737.1_FG006, KN539737.1_FG011, KN539739.1_FG007, KN539739.1_FG008, KN539740.1_FG001, KN539740.1_FG003, KN539741.1_FG002, KN539741.1_FG003, KN539742.1_FG001, KN539742.1_FG004, KN539743.1_FG004, KN539743.1_FG007, KN539745.1_FG001, KN539745.1_FG004, KN539745.1_FG007, KN539746.1_FG007, KN539747.1_FG005, KN539747.1_FG008, KN539749.1_FG003,
KN539750.1_FG004, KN539752.1_FG006, KN539753.1_FG008, KN539755.1_FG009, KN539756.1_FG001, KN539756.1_FG002, KN539756.1_FG004, KN539757.1_FG001, KN539757.1_FG003, KN539757.1_FG007, KN539758.1_FG003, KN539758.1_FG005, KN539759.1_FG001, KN539759.1_FG005, KN539759.1_FG006, KN539760.1_FG001, KN539760.1_FG002, KN539760.1_FG003, KN539760.1_FG004, KN539760.1_FG009, KN539762.1_FG003, KN539762.1_FG006, KN539762.1_FG011, KN539763.1_FG001, KN539763.1_FG006,
KN539764.1_FG008, KN539765.1_FG004, KN539767.1_FG002, KN539768.1_FG004, KN539768.1_FG005, KN539768.1_FG006, KN539769.1_FG001, KN539769.1_FG007, KN539770.1_FG001, KN539771.1_FG002, KN539771.1_FG003, KN539772.1_FG003, KN539772.1_FG005, KN539772.1_FG008, KN539773.1_FG005, KN539774.1_FG002, KN539775.1_FG005, KN539776.1_FG003, KN539776.1_FG004, KN539777.1_FG001, KN539777.1_FG002, KN539777.1_FG009, KN539778.1_FG004, KN539778.1_FG005, KN539778.1_FG008,
KN539780.1_FG002, KN539780.1_FG003, KN539781.1_FG002, KN539782.1_FG004, KN539784.1_FG003, KN539784.1_FG006, KN539785.1_FG003, KN539785.1_FG006, KN539785.1_FG010, KN539786.1_FG002, KN539786.1_FG003, KN539786.1_FG007, KN539787.1_FG003, KN539788.1_FG001, KN539788.1_FG004, KN539789.1_FG006, KN539790.1_FG001, KN539790.1_FG009, KN539790.1_FG013, KN539790.1_FG014, KN539793.1_FG004, KN539795.1_FG002, KN539795.1_FG007, KN539796.1_FG002, KN539796.1_FG009,
KN539797.1_FG001, KN539797.1_FG002, KN539797.1_FG004, KN539798.1_FG004, KN539799.1_FG002, KN539799.1_FG005, KN539799.1_FG006, KN539799.1_FG008, KN539800.1_FG003, KN539800.1_FG006, KN539800.1_FG008, KN539801.1_FG001, KN539802.1_FG001, KN539802.1_FG002, KN539803.1_FG001, KN539803.1_FG005, KN539806.1_FG006, KN539806.1_FG007, KN539807.1_FG002, KN539807.1_FG007, KN539807.1_FG011, KN539808.1_FG003, KN539808.1_FG004, KN539808.1_FG005, KN539808.1_FG006,
KN539808.1_FG010, KN539808.1_FG011, KN539809.1_FG001, KN539809.1_FG002, KN539809.1_FG007, KN539810.1_FG011, KN539811.1_FG003, KN539811.1_FG004, KN539814.1_FG004, KN539814.1_FG011, KN539815.1_FG004, KN539816.1_FG003, KN539817.1_FG001, KN539817.1_FG002, KN539817.1_FG003, KN539818.1_FG005, KN539819.1_FG001, KN539819.1_FG003, KN539819.1_FG006, KN539819.1_FG008, KN539819.1_FG009, KN539820.1_FG001, KN539820.1_FG004, KN539820.1_FG006, KN539822.1_FG002,
KN539822.1_FG004, KN539822.1_FG005, KN539822.1_FG008, KN539822.1_FG010, KN539822.1_FG011, KN539822.1_FG012, KN539823.1_FG005, KN539824.1_FG003, KN539824.1_FG004, KN539827.1_FG005, KN539829.1_FG003, KN539829.1_FG014, KN539830.1_FG003, KN539831.1_FG002, KN539831.1_FG005, KN539831.1_FG006, KN539831.1_FG009, KN539832.1_FG011, KN539833.1_FG001, KN539833.1_FG006, KN539835.1_FG005, KN539836.1_FG002, KN539836.1_FG003, KN539836.1_FG005, KN539836.1_FG007,
KN539836.1_FG009, KN539836.1_FG010, KN539836.1_FG012, KN539836.1_FG013, KN539837.1_FG002, KN539838.1_FG006, KN539839.1_FG001, KN539839.1_FG002, KN539839.1_FG004, KN539839.1_FG005, KN539839.1_FG008, KN539839.1_FG009, KN539841.1_FG001, KN539841.1_FG002, KN539841.1_FG004, KN539842.1_FG004, KN539842.1_FG008, KN539843.1_FG001, KN539843.1_FG007, KN539844.1_FG006, KN539845.1_FG004, KN539846.1_FG006, KN539847.1_FG003, KN539848.1_FG001, KN539848.1_FG002,
KN539848.1_FG006, KN539848.1_FG008, KN539849.1_FG005, KN539850.1_FG001, KN539850.1_FG002, KN539850.1_FG003, KN539850.1_FG006, KN539851.1_FG003, KN539852.1_FG001, KN539852.1_FG008, KN539853.1_FG003, KN539854.1_FG009, KN539855.1_FG001, KN539856.1_FG001, KN539859.1_FG004, KN539859.1_FG009, KN539860.1_FG002, KN539861.1_FG004, KN539862.1_FG001, KN539863.1_FG003, KN539864.1_FG002, KN539865.1_FG003, KN539865.1_FG008, KN539867.1_FG004, KN539867.1_FG007,
KN539868.1_FG008, KN539869.1_FG001, KN539869.1_FG004, KN539871.1_FG003, KN539875.1_FG006, KN539876.1_FG007, KN539878.1_FG002, KN539878.1_FG004, KN539878.1_FG006, KN539879.1_FG001, KN539879.1_FG004, KN539879.1_FG006, KN539880.1_FG005, KN539881.1_FG001, KN539881.1_FG004, KN539881.1_FG009, KN539884.1_FG003, KN539887.1_FG003, KN539888.1_FG008, KN539889.1_FG002, KN539890.1_FG001, KN539890.1_FG003, KN539891.1_FG001, KN539891.1_FG004, KN539891.1_FG007,
KN539891.1_FG009, KN539891.1_FG011, KN539892.1_FG005, KN539893.1_FG002, KN539894.1_FG003, KN539894.1_FG004, KN539895.1_FG001, KN539895.1_FG003, KN539895.1_FG006, KN539895.1_FG007, KN539895.1_FG011, KN539898.1_FG001, KN539898.1_FG006, KN539899.1_FG003, KN539900.1_FG002, KN539902.1_FG006, KN539902.1_FG009, KN539903.1_FG001, KN539903.1_FG003, KN539903.1_FG011, KN539904.1_FG004, KN539905.1_FG006, KN539906.1_FG006, KN539907.1_FG001, KN539907.1_FG003,
KN539908.1_FG001, KN539908.1_FG005, KN539909.1_FG005, KN539910.1_FG003, KN539910.1_FG005, KN539910.1_FG008, KN539911.1_FG003, KN539911.1_FG007, KN539911.1_FG008, KN539914.1_FG003, KN539915.1_FG010, KN539916.1_FG001, KN539916.1_FG003, KN539919.1_FG001, KN539919.1_FG003, KN539919.1_FG004, KN539919.1_FG005, KN539919.1_FG006, KN539920.1_FG001, KN539923.1_FG003, KN539924.1_FG001, KN539924.1_FG003, KN539925.1_FG001, KN539925.1_FG002, KN539925.1_FG007,
KN539925.1_FG009, KN539927.1_FG006, KN539928.1_FG001, KN539928.1_FG005, KN539928.1_FG009, KN539929.1_FG002, KN539929.1_FG004, KN539930.1_FG006, KN539930.1_FG008, KN539931.1_FG003, KN539931.1_FG005, KN539932.1_FG003, KN539933.1_FG004, KN539933.1_FG006, KN539934.1_FG002, KN539935.1_FG002, KN539935.1_FG006, KN539936.1_FG006, KN539936.1_FG008, KN539936.1_FG010, KN539937.1_FG003, KN539937.1_FG006, KN539938.1_FG008, KN539939.1_FG005, KN539943.1_FG002,
KN539945.1_FG001, KN539946.1_FG001, KN539947.1_FG005, KN539948.1_FG006, KN539948.1_FG008, KN539949.1_FG010, KN539950.1_FG002, KN539954.1_FG001, KN539955.1_FG004, KN539956.1_FG005, KN539956.1_FG008, KN539957.1_FG005, KN539958.1_FG002, KN539958.1_FG005, KN539958.1_FG006, KN539958.1_FG007, KN539958.1_FG008, KN539959.1_FG001, KN539959.1_FG003, KN539960.1_FG001, KN539960.1_FG002, KN539960.1_FG005, KN539960.1_FG006, KN539961.1_FG003, KN539961.1_FG004,
KN539962.1_FG002, KN539963.1_FG007, KN539963.1_FG010, KN539963.1_FG012, KN539964.1_FG004, KN539965.1_FG003, KN539966.1_FG003, KN539966.1_FG004, KN539966.1_FG006, KN539967.1_FG004, KN539968.1_FG003, KN539968.1_FG008, KN539969.1_FG002, KN539970.1_FG005, KN539973.1_FG001, KN539973.1_FG005, KN539974.1_FG007, KN539974.1_FG010, KN539975.1_FG002, KN539975.1_FG003, KN539975.1_FG004, KN539976.1_FG002, KN539976.1_FG007, KN539976.1_FG009, KN539978.1_FG002,
KN539978.1_FG004, KN539979.1_FG002, KN539979.1_FG003, KN539980.1_FG003, KN539983.1_FG002, KN539984.1_FG006, KN539986.1_FG001, KN539986.1_FG004, KN539987.1_FG004, KN539988.1_FG003, KN539988.1_FG006, KN539989.1_FG006, KN539990.1_FG002, KN539991.1_FG013, KN539992.1_FG005, KN539993.1_FG001, KN539994.1_FG004, KN539995.1_FG004, KN539997.1_FG001, KN539997.1_FG003, KN540000.1_FG001, KN540001.1_FG002, KN540001.1_FG006, KN540004.1_FG001, KN540004.1_FG003,
KN540005.1_FG001, KN540006.1_FG005, KN540006.1_FG008, KN540008.1_FG002, KN540008.1_FG003, KN540009.1_FG004, KN540009.1_FG007, KN540010.1_FG001, KN540010.1_FG002, KN540010.1_FG006, KN540010.1_FG008, KN540011.1_FG002, KN540011.1_FG006, KN540011.1_FG007, KN540011.1_FG008, KN540013.1_FG001, KN540013.1_FG004, KN540016.1_FG009, KN540018.1_FG009, KN540020.1_FG002, KN540020.1_FG004, KN540021.1_FG004, KN540021.1_FG006, KN540023.1_FG005, KN540024.1_FG004,
KN540025.1_FG004, KN540026.1_FG004, KN540027.1_FG002, KN540028.1_FG003, KN540028.1_FG009, KN540029.1_FG001, KN540029.1_FG005, KN540030.1_FG006, KN540031.1_FG006, KN540032.1_FG007, KN540033.1_FG002, KN540033.1_FG005, KN540033.1_FG006, KN540033.1_FG008, KN540034.1_FG003, KN540037.1_FG001, KN540038.1_FG003, KN540040.1_FG003, KN540040.1_FG004, KN540043.1_FG007, KN540043.1_FG008, KN540044.1_FG001, KN540044.1_FG002, KN540044.1_FG003, KN540044.1_FG004,
KN540045.1_FG001, KN540046.1_FG001, KN540046.1_FG004, KN540046.1_FG005, KN540047.1_FG008, KN540048.1_FG001, KN540049.1_FG001, KN540049.1_FG002, KN540051.1_FG003, KN540051.1_FG004, KN540051.1_FG005, KN540052.1_FG002, KN540053.1_FG004, KN540053.1_FG006, KN540055.1_FG001, KN540057.1_FG001, KN540057.1_FG004, KN540059.1_FG001, KN540060.1_FG007, KN540060.1_FG008, KN540060.1_FG011, KN540061.1_FG001, KN540061.1_FG004, KN540061.1_FG005, KN540062.1_FG002,
KN540062.1_FG004, KN540062.1_FG005, KN540063.1_FG001, KN540063.1_FG005, KN540063.1_FG006, KN540064.1_FG001, KN540064.1_FG003, KN540066.1_FG005, KN540067.1_FG001, KN540067.1_FG008, KN540067.1_FG010, KN540068.1_FG002, KN540068.1_FG003, KN540069.1_FG006, KN540069.1_FG007, KN540073.1_FG002, KN540074.1_FG006, KN540074.1_FG010, KN540075.1_FG003, KN540076.1_FG001, KN540076.1_FG004, KN540078.1_FG004, KN540079.1_FG002, KN540079.1_FG004, KN540082.1_FG002,
KN540082.1_FG003, KN540083.1_FG002, KN540085.1_FG004, KN540087.1_FG006, KN540087.1_FG007, KN540090.1_FG001, KN540090.1_FG005, KN540092.1_FG004, KN540095.1_FG002, KN540098.1_FG003, KN540100.1_FG003, KN540100.1_FG004, KN540100.1_FG005, KN540100.1_FG007, KN540100.1_FG008, KN540100.1_FG009, KN540103.1_FG001, KN540103.1_FG003, KN540104.1_FG001, KN540106.1_FG005, KN540106.1_FG006, KN540108.1_FG007, KN540109.1_FG001, KN540109.1_FG004, KN540110.1_FG003,
KN540110.1_FG004, KN540110.1_FG006, KN540111.1_FG002, KN540111.1_FG003, KN540113.1_FG005, KN540113.1_FG006, KN540114.1_FG008, KN540115.1_FG001, KN540115.1_FG003, KN540115.1_FG005, KN540115.1_FG008, KN540117.1_FG002, KN540119.1_FG002, KN540120.1_FG001, KN540123.1_FG005, KN540123.1_FG006, KN540124.1_FG001, KN540124.1_FG006, KN540125.1_FG001, KN540126.1_FG003, KN540131.1_FG001, KN540131.1_FG002, KN540131.1_FG003, KN540131.1_FG005, KN540132.1_FG001,
KN540132.1_FG003, KN540132.1_FG004, KN540132.1_FG005, KN540133.1_FG004, KN540135.1_FG004, KN540135.1_FG005, KN540135.1_FG007, KN540135.1_FG009, KN540136.1_FG002, KN540136.1_FG003, KN540137.1_FG002, KN540138.1_FG001, KN540138.1_FG002, KN540138.1_FG003, KN540138.1_FG004, KN540138.1_FG005, KN540139.1_FG007, KN540140.1_FG004, KN540141.1_FG011, KN540142.1_FG001, KN540143.1_FG005, KN540144.1_FG001, KN540144.1_FG002, KN540144.1_FG006, KN540148.1_FG004,
KN540149.1_FG001, KN540151.1_FG001, KN540152.1_FG003, KN540155.1_FG002, KN540155.1_FG005, KN540157.1_FG001, KN540158.1_FG003, KN540159.1_FG002, KN540159.1_FG004, KN540159.1_FG006, KN540159.1_FG008, KN540159.1_FG009, KN540162.1_FG007, KN540163.1_FG001, KN540163.1_FG002, KN540163.1_FG004, KN540164.1_FG005, KN540165.1_FG002, KN540165.1_FG006, KN540167.1_FG002, KN540167.1_FG003, KN540168.1_FG001, KN540168.1_FG003, KN540168.1_FG004, KN540168.1_FG005,
KN540168.1_FG006, KN540168.1_FG007, KN540169.1_FG006, KN540170.1_FG002, KN540171.1_FG001, KN540171.1_FG006, KN540172.1_FG001, KN540172.1_FG002, KN540172.1_FG003, KN540172.1_FG005, KN540173.1_FG003, KN540174.1_FG003, KN540175.1_FG003, KN540175.1_FG004, KN540176.1_FG005, KN540177.1_FG003, KN540177.1_FG004, KN540178.1_FG003, KN540178.1_FG007, KN540179.1_FG002, KN540180.1_FG004, KN540181.1_FG001, KN540182.1_FG003, KN540183.1_FG001, KN540183.1_FG010,
KN540185.1_FG006, KN540190.1_FG001, KN540192.1_FG001, KN540193.1_FG004, KN540193.1_FG005, KN540194.1_FG004, KN540199.1_FG003, KN540200.1_FG001, KN540200.1_FG003, KN540202.1_FG002, KN540204.1_FG002, KN540206.1_FG001, KN540206.1_FG006, KN540208.1_FG005, KN540209.1_FG004, KN540210.1_FG004, KN540210.1_FG010, KN540211.1_FG001, KN540211.1_FG006, KN540212.1_FG001, KN540214.1_FG001, KN540214.1_FG005, KN540214.1_FG008, KN540215.1_FG003, KN540215.1_FG004,
KN540216.1_FG001, KN540217.1_FG005, KN540218.1_FG002, KN540219.1_FG003, KN540220.1_FG003, KN540221.1_FG001, KN540221.1_FG002, KN540222.1_FG002, KN540222.1_FG003, KN540222.1_FG004, KN540224.1_FG001, KN540224.1_FG003, KN540225.1_FG003, KN540225.1_FG004, KN540227.1_FG002, KN540229.1_FG001, KN540229.1_FG004, KN540229.1_FG005, KN540230.1_FG003, KN540232.1_FG004, KN540233.1_FG002, KN540233.1_FG007, KN540233.1_FG008, KN540234.1_FG002, KN540235.1_FG002,
KN540235.1_FG008, KN540236.1_FG001, KN540238.1_FG001, KN540238.1_FG002, KN540238.1_FG003, KN540239.1_FG001, KN540239.1_FG003, KN540240.1_FG001, KN540241.1_FG002, KN540241.1_FG006, KN540244.1_FG002, KN540248.1_FG002, KN540249.1_FG003, KN540251.1_FG002, KN540251.1_FG003, KN540251.1_FG004, KN540252.1_FG003, KN540254.1_FG003, KN540255.1_FG009, KN540256.1_FG001, KN540256.1_FG005, KN540257.1_FG001, KN540257.1_FG003, KN540257.1_FG005, KN540258.1_FG004,
KN540259.1_FG001, KN540259.1_FG003, KN540261.1_FG002, KN540261.1_FG004, KN540262.1_FG001, KN540264.1_FG002, KN540267.1_FG001, KN540267.1_FG002, KN540270.1_FG002, KN540270.1_FG005, KN540271.1_FG001, KN540273.1_FG001, KN540277.1_FG001, KN540278.1_FG007, KN540278.1_FG008, KN540279.1_FG001, KN540279.1_FG004, KN540280.1_FG005, KN540281.1_FG001, KN540282.1_FG001, KN540282.1_FG007, KN540282.1_FG009, KN540283.1_FG003, KN540284.1_FG003, KN540285.1_FG004,
KN540285.1_FG006, KN540286.1_FG005, KN540286.1_FG008, KN540287.1_FG002, KN540287.1_FG003, KN540287.1_FG005, KN540288.1_FG001, KN540288.1_FG005, KN540290.1_FG002, KN540290.1_FG004, KN540291.1_FG003, KN540291.1_FG005, KN540292.1_FG005, KN540295.1_FG005, KN540297.1_FG002, KN540297.1_FG003, KN540297.1_FG005, KN540298.1_FG004, KN540299.1_FG001, KN540299.1_FG003, KN540299.1_FG005, KN540300.1_FG002, KN540304.1_FG002, KN540305.1_FG003, KN540305.1_FG005
